Pathway: Valine, leucine and isoleucine degradation - Protaetiibacter sp. SSC-01
KEGG pathway proa00280
Organism: Protaetiibacter sp. SSC-01 (Prokaryotes > Bacteria > Actinomycetota > Protaetiibacter)
The steps and any description are KEGG's general ones. This genome's genes are matched to them by orthology.
Only part of this genome's gene assignments is listed here.
Class: Metabolism > Amino acid metabolism

Reactions:
L-Leucine <=> 4-Methyl-2-oxopentanoate. L-Leucine + 2-Oxoglutarate <=> 4-Methyl-2-oxopentanoate + L-Glutamate (R01090, EC 2.6.1.42). Catalysed by branched-chain amino acid aminotransferase: H4J02_10850.
[Dihydrolipoyllysine-residue (2-methylpropanoyl)transferase] S-(3-methylbutanoyl)dihydrolipoyllysine => 3-Methylbutanoyl-CoA + Enzyme N6-(dihydrolipoyl)lysine. 3-Methylbutanoyl-CoA + Enzyme N6-(dihydrolipoyl)lysine <=> CoA + [Dihydrolipoyllysine-residue (2-methylpropanoyl)transferase] S-(3-methylbutanoyl)dihydrolipoyllysine (R04097, EC 2.3.1.168). Catalysed by 2-oxoisovalerate dehydrogenase E2 component (dihydrolipoyl transacylase): H4J02_13665.
Enzyme N6-(dihydrolipoyl)lysine => Enzyme N6-(lipoyl)lysine. Enzyme N6-(dihydrolipoyl)lysine + NAD+ <=> Enzyme N6-(lipoyl)lysine + NADH + H+ (R07618, EC 1.8.1.4). Catalysed by dihydrolipoyl dehydrogenase: lpdA (H4J02_07865).
Propanoyl-CoA => (S)-Methylmalonyl-CoA. ATP + Propanoyl-CoA + HCO3- <=> ADP + Orthophosphate + (S)-Methylmalonyl-CoA (R01859, EC 6.4.1.3). Catalysed by propionyl-CoA/long-chain acyl-CoA carboxylase carboxyl transferase subunit: H4J02_11430.
[Dihydrolipoyllysine-residue (2-methylpropanoyl)transferase] S-(2-methylbutanoyl)dihydrolipoyllysine => (S)-2-Methylbutanoyl-CoA + Enzyme N6-(dihydrolipoyl)lysine. (S)-2-Methylbutanoyl-CoA + Enzyme N6-(dihydrolipoyl)lysine <=> CoA + [Dihydrolipoyllysine-residue (2-methylpropanoyl)transferase] S-(2-methylbutanoyl)dihydrolipoyllysine (R03174, EC 2.3.1.168). Catalysed by 2-oxoisovalerate dehydrogenase E2 component (dihydrolipoyl transacylase): H4J02_13665.
2-Methylacetoacetyl-CoA => Propanoyl-CoA + Acetyl-CoA. Propanoyl-CoA + Acetyl-CoA <=> CoA + 2-Methylacetoacetyl-CoA (R00927, EC 2.3.1.16). Catalysed by acetyl-CoA acyltransferase: H4J02_07745.
Acetyl-CoA <=> Acetoacetyl-CoA. 2 Acetyl-CoA <=> CoA + Acetoacetyl-CoA (R00238, EC 2.3.1.16). Catalysed by acetyl-CoA acyltransferase: H4J02_07745.
[Dihydrolipoyllysine-residue (2-methylpropanoyl)transferase] S-(2-methylpropanoyl)dihydrolipoyllysine => 2-Methylpropanoyl-CoA + Enzyme N6-(dihydrolipoyl)lysine. 2-Methylpropanoyl-CoA + Enzyme N6-(dihydrolipoyl)lysine <=> CoA + [Dihydrolipoyllysine-residue (2-methylpropanoyl)transferase] S-(2-methylpropanoyl)dihydrolipoyllysine (R02662, EC 2.3.1.168). Catalysed by 2-oxoisovalerate dehydrogenase E2 component (dihydrolipoyl transacylase): H4J02_13665.
(S)-Methylmalonate semialdehyde => Methylmalonate. (S)-Methylmalonate semialdehyde + NAD+ + H2O <=> Methylmalonate + NADH + H+ (R03869, EC 1.2.1.3). Catalysed by aldehyde dehydrogenase (NAD+): H4J02_06205.
L-Valine <=> 3-Methyl-2-oxobutanoic acid. L-Valine + 2-Oxoglutarate <=> 3-Methyl-2-oxobutanoic acid + L-Glutamate (R01214, EC 2.6.1.42). Catalysed by branched-chain amino acid aminotransferase: H4J02_10850.
L-Isoleucine <=> (S)-3-Methyl-2-oxopentanoic acid. L-Isoleucine + 2-Oxoglutarate <=> (S)-3-Methyl-2-oxopentanoic acid + L-Glutamate (R02199, EC 2.6.1.42). Catalysed by branched-chain amino acid aminotransferase: H4J02_10850.
L-3-Aminoisobutanoate <=> (S)-Methylmalonate semialdehyde. L-3-Aminoisobutanoate + 2-Oxoglutarate <=> (S)-Methylmalonate semialdehyde + L-Glutamate (R04188, EC 2.6.1.22). Catalysed by 4-aminobutyrate aminotransferase / (S)-3-amino-2-methylpropionate transaminase / 5-aminovalerate transaminase: gabT (H4J02_06005), gabT (H4J02_06020).
